Acetoin degradation in Nocardia aurantia

Class: Ketone degradation. Proteins placed by automatic annotation (unreviewed entries).

Other members. Genes: acuC (NRB56_07910, A0A7K0DHF1)
